Pathway: Integrated stress response (ISR) signaling pathway - Ruminococcaceae bacterium CPB6
KEGG pathway rbp04156
Organism: Ruminococcaceae bacterium CPB6 (Prokaryotes > Bacteria > Clostridia > unclassified Oscillospiraceae)
Derived from the reference map by orthology, which does not show that the pathway is active here.
Class: Cellular Processes > Cell growth and death

## Genes
B6259_06945: molecular chaperone HtpG [K04079]
B6259_03215: tRNA-Met [K14230]
B6259_08445: tRNA-Met [K14230]
B6259_10165: tRNA-Met [K14230]
B6259_00565: molecular chaperone DnaK [K04043]
B6259_07340: chaperonin GroL [K04077; EC 5.6.1.7]
